Pathway: Glycolysis / Gluconeogenesis - Humisphaera borealis
KEGG pathway hbs00010
Organism: Humisphaera borealis (Prokaryotes > Bacteria > Planctomycetota > Humisphaera)
Derived from the reference map by orthology, which does not show that the pathway is active here.
Class: Metabolism > Carbohydrate metabolism

Pyruvate oxidation, pyruvate => acetyl-CoA (module M00307, complete in this genome):
(1) Pyruvate + Thiamin diphosphate => 2-(alpha-Hydroxyethyl)thiamine diphosphate. Pyruvate + Thiamin diphosphate <=> 2-(alpha-Hydroxyethyl)thiamine diphosphate + CO2 (R00014, EC 1.2.4.1). Catalysed by pyruvate dehydrogenase E1 component subunit alpha: IPV69_22235; pyruvate dehydrogenase E1 component subunit beta: IPV69_22230.
(2) 2-(alpha-Hydroxyethyl)thiamine diphosphate + Enzyme N6-(lipoyl)lysine <=> [Dihydrolipoyllysine-residue acetyltransferase] S-acetyldihydrolipoyllysine + Thiamin diphosphate (R03270, EC 1.2.4.1). Catalysed by pyruvate dehydrogenase E1 component subunit alpha: IPV69_22235; pyruvate dehydrogenase E1 component subunit beta: IPV69_22230.
(3) [Dihydrolipoyllysine-residue acetyltransferase] S-acetyldihydrolipoyllysine <=> Acetyl-CoA + Enzyme N6-(dihydrolipoyl)lysine. Acetyl-CoA + Enzyme N6-(dihydrolipoyl)lysine <=> CoA + [Dihydrolipoyllysine-residue acetyltransferase] S-acetyldihydrolipoyllysine (R02569, EC 2.3.1.12). Catalysed by pyruvate dehydrogenase E2 component (dihydrolipoyllysine-residue acetyltransferase): IPV69_05125, IPV69_22225.
* Alternative to steps 1-3: Pyruvate => Acetyl-CoA. Pyruvate + CoA + NAD+ <=> Acetyl-CoA + CO2 + NADH + H+ (R00209, EC 1.2.1.104). Catalysed by pyruvate dehydrogenase E1 component subunit alpha: IPV69_22235; pyruvate dehydrogenase E1 component subunit beta: IPV69_22230; dihydrolipoyl dehydrogenase: lpdA (IPV69_05350), lpdA (IPV69_22215); pyruvate dehydrogenase E2 component (dihydrolipoyllysine-residue acetyltransferase): IPV69_05125, IPV69_22225.
(4) Enzyme N6-(dihydrolipoyl)lysine <=> Enzyme N6-(lipoyl)lysine. Enzyme N6-(dihydrolipoyl)lysine + NAD+ <=> Enzyme N6-(lipoyl)lysine + NADH + H+ (R07618, EC 1.8.1.4). Catalysed by dihydrolipoyl dehydrogenase: lpdA.

Glycolysis (Embden-Meyerhof pathway), glucose => pyruvate (module M00001, partly present):
(1) alpha-D-Glucose => alpha-D-Glucose 6-phosphate. ATP + alpha-D-Glucose <=> ADP + alpha-D-Glucose 6-phosphate (R01786, EC 2.7.1.2). Catalysed by glucokinase: glk (IPV69_10345); glucokinase: IPV69_03915, IPV69_25950.
(2) alpha-D-Glucose 6-phosphate <=> D-Fructose 6-phosphate (R13199, EC 5.3.1.9). Catalysed by glucose-6-phosphate isomerase: pgi (IPV69_11705).
(3) D-Fructose 6-phosphate => D-Fructose 1,6-bisphosphate. ATP + D-Fructose 6-phosphate <=> ADP + D-Fructose 1,6-bisphosphate (R00756, EC 2.7.1.11). Catalysed by ATP-dependent phosphofructokinase / diphosphate-dependent phosphofructokinase: IPV69_24310.
(4) D-Fructose 1,6-bisphosphate <=> Glycerone phosphate + D-Glyceraldehyde 3-phosphate (R01068, EC 4.1.2.13). Catalysed by fructose-bisphosphate aldolase, class II: IPV69_26350; fructose-bisphosphate aldolase, class I: IPV69_08100.
(5) Glycerone phosphate <=> D-Glyceraldehyde 3-phosphate. D-Glyceraldehyde 3-phosphate <=> Glycerone phosphate (R01015, EC 5.3.1.1). Catalysed by triosephosphate isomerase (TIM): IPV69_21970.
(6) D-Glyceraldehyde 3-phosphate <=> 3-Phospho-D-glyceroyl phosphate. D-Glyceraldehyde 3-phosphate + Orthophosphate + NAD+ <=> 3-Phospho-D-glyceroyl phosphate + NADH + H+ (R01061, EC 1.2.1.12). Catalysed by glyceraldehyde 3-phosphate dehydrogenase (phosphorylating): gap (IPV69_22255).
(7) 3-Phospho-D-glyceroyl phosphate <=> 3-Phospho-D-glycerate. Reaction R01512. No gene is listed for this step.
(8) 3-Phospho-D-glycerate <=> 2-Phospho-D-glycerate. 2-Phospho-D-glycerate <=> 3-Phospho-D-glycerate (R01518, EC 5.4.2.12). Catalysed by 2,3-bisphosphoglycerate-independent phosphoglycerate mutase: IPV69_12090; 2,3-bisphosphoglycerate-independent phosphoglycerate mutase: IPV69_12670.
(9) 2-Phospho-D-glycerate <=> Phosphoenolpyruvate. 2-Phospho-D-glycerate <=> Phosphoenolpyruvate + H2O (R00658, EC 4.2.1.11). Catalysed by enolase 1/2/3: eno (IPV69_02485), eno (IPV69_22795).
(10) Phosphoenolpyruvate => Pyruvate. ATP + Pyruvate <=> ADP + Phosphoenolpyruvate (R00200, EC 2.7.1.40). Catalysed by pyruvate kinase: pyk (IPV69_03595), pyk (IPV69_17740).

Gluconeogenesis, oxaloacetate => fructose-6P (module M00003, partly present):
(1) Oxaloacetate => Phosphoenolpyruvate. GTP + Oxaloacetate <=> GDP + Phosphoenolpyruvate + CO2 (R00431, EC 4.1.1.32). Catalysed by phosphoenolpyruvate carboxykinase (GTP): IPV69_20055. Alternatively: ITP + Oxaloacetate <=> IDP + Phosphoenolpyruvate + CO2 (R00726, EC 4.1.1.32). Catalysed by phosphoenolpyruvate carboxykinase (GTP): IPV69_20055.
(2) Phosphoenolpyruvate <=> 2-Phospho-D-glycerate. Reaction R00658 (eno), as in step 9 of module M00001.
(3) 2-Phospho-D-glycerate <=> 3-Phospho-D-glycerate. Reaction R01518 (IPV69_12090, IPV69_12670), as in step 8 of module M00001.
(4) 3-Phospho-D-glycerate <=> 3-Phospho-D-glyceroyl phosphate. Reaction R01512. No gene is listed for this step.
(5) 3-Phospho-D-glyceroyl phosphate <=> D-Glyceraldehyde 3-phosphate. Reaction R01061 (gap), as in step 6 of module M00001.
(6) D-Glyceraldehyde 3-phosphate <=> Glycerone phosphate. Reaction R01015 (IPV69_21970), as in step 5 of module M00001.
(7) Glycerone phosphate + D-Glyceraldehyde 3-phosphate <=> D-Fructose 1,6-bisphosphate. Reaction R01068 (IPV69_26350, IPV69_08100), as in step 4 of module M00001.
(8) D-Fructose 1,6-bisphosphate => D-Fructose 6-phosphate. D-Fructose 1,6-bisphosphate + H2O <=> D-Fructose 6-phosphate + Orthophosphate (R00762, EC 3.1.3.11). Catalysed by fructose-1,6-bisphosphatase III: IPV69_14570.

Further reactions:
* alpha-D-Glucose <=> beta-D-Glucose (R01602, EC 5.1.3.3). Catalysed by aldose 1-epimerase: IPV69_03850.
* beta-D-Glucose => beta-D-Glucose 6-phosphate. ATP + beta-D-Glucose <=> ADP + beta-D-Glucose 6-phosphate (R01600, EC 2.7.1.2). Catalysed by glucokinase: glk; glucokinase: IPV69_03915, IPV69_25950.
* alpha-D-Glucose 6-phosphate <=> beta-D-Glucose 6-phosphate (R02739, EC 5.1.3.15, 5.3.1.9). Catalysed by glucose-6-phosphate 1-epimerase: IPV69_18615; glucose-6-phosphate isomerase: pgi.
* alpha-D-Glucose 6-phosphate <=> beta-D-Fructose 6-phosphate (R02740, EC 5.3.1.9). Catalysed by glucose-6-phosphate isomerase: pgi.
* D-Fructose 6-phosphate <=> D-Fructose 1,6-bisphosphate. Diphosphate + D-Fructose 6-phosphate <=> Orthophosphate + D-Fructose 1,6-bisphosphate (R00764, EC 2.7.1.90). Catalysed by ATP-dependent phosphofructokinase / diphosphate-dependent phosphofructokinase: IPV69_24310.
* Pyruvate <=> Phosphoenolpyruvate. ATP + Pyruvate + Orthophosphate <=> AMP + Phosphoenolpyruvate + Diphosphate (R00206, EC 2.7.9.1). Catalysed by pyruvate, orthophosphate dikinase: IPV69_17115.
* Acetate => Acetyl-CoA. ATP + Acetate + CoA <=> AMP + Diphosphate + Acetyl-CoA (R00235, EC 6.2.1.1). Catalysed by acetyl-CoA synthetase: acs (IPV69_22135).
* (S)-Lactate <=> Pyruvate. (S)-Lactate + NAD+ <=> Pyruvate + NADH + H+ (R00703, EC 1.1.1.27). Catalysed by L-lactate dehydrogenase: IPV69_01175, IPV69_16500.
* Ethanol <=> Acetaldehyde. Ethanol + NADP+ <=> Acetaldehyde + NADPH + H+ (R00746, EC 1.1.1.2). Catalysed by alcohol/geraniol dehydrogenase (NADP+): IPV69_21200; alcohol dehydrogenase (NADP+): IPV69_11695.
* Ethanol <=> Acetaldehyde. Ethanol + NAD+ <=> Acetaldehyde + NADH + H+ (R00754, EC 1.1.1.1). Catalysed by alcohol dehydrogenase: IPV69_00270.
* D-Glucose 1-phosphate <=> alpha-D-Glucose 6-phosphate (R00959, EC 5.4.2.2). Catalysed by phosphoglucomutase: pgm (IPV69_05025).
* D-Glucose => alpha-D-Glucose 6-phosphate. Protein N(pi)-phospho-L-histidine + D-Glucose <=> Protein histidine + alpha-D-Glucose 6-phosphate (R02738, EC 2.7.1.199). Catalysed by sugar PTS system EIIA component: IPV69_05885.
* Salicin => Salicin 6-phosphate. Protein N(pi)-phospho-L-histidine + Salicin <=> Protein histidine + Salicin 6-phosphate (R04394, EC 2.7.1.-). Catalysed by sugar PTS system EIIA component: IPV69_05885.
* Arbutin => Arbutin 6-phosphate. Protein N(pi)-phospho-L-histidine + Arbutin <=> Protein histidine + Arbutin 6-phosphate (R05132, EC 2.7.1.-). Catalysed by sugar PTS system EIIA component: IPV69_05885.

Modules complete in this genome:
* Pyruvate oxidation, pyruvate => acetyl-CoA (M00307)
